A KEGG organism pathway
Organism: Streptomyces koyangensis (Prokaryotes > Bacteria > Actinomycetota > Streptomyces)
Genes are placed on KEGG's reference pathway by orthology. The organism may not use every step.

## Reaction sequence 1
1. Propanoyl-CoA => (S)-Methylmalonyl-CoA. ATP + Propanoyl-CoA + HCO3- <=> ADP + Orthophosphate + (S)-Methylmalonyl-CoA (R01859, EC 6.4.1.3). Catalysed by acetyl-CoA/propionyl-CoA/long-chain acyl-CoA carboxylase, biotin carboxylase, biotin carboxyl carrier protein: D0C37_21705; propionyl-CoA/long-chain acyl-CoA carboxylase carboxyl transferase subunit: D0C37_21740; acyl-CoA carboxylase epsilon subunit: D0C37_21735.
2. (S)-Methylmalonyl-CoA <=> (R)-Methylmalonyl-CoA. (R)-Methylmalonyl-CoA <=> (S)-Methylmalonyl-CoA (R02765, EC 5.1.99.1). Catalysed by methylmalonyl-CoA/ethylmalonyl-CoA epimerase: mce (D0C37_08840).
3. (R)-Methylmalonyl-CoA <=> Succinyl-CoA (R00833, EC 5.4.99.2). Catalysed by methylmalonyl-CoA mutase: D0C37_25145, D0C37_25150.

## Reaction sequence 2 (genes listed for only part of it)
1. L-Leucine <=> 4-Methyl-2-oxopentanoate. L-Leucine + 2-Oxoglutarate <=> 4-Methyl-2-oxopentanoate + L-Glutamate (R01090, EC 2.6.1.42). Catalysed by branched-chain amino acid aminotransferase: D0C37_02125, D0C37_08080, D0C37_23915, D0C37_24050, D0C37_24085, D0C37_24100, D0C37_28595.
2. 4-Methyl-2-oxopentanoate + Enzyme N6-(lipoyl)lysine => [Dihydrolipoyllysine-residue (2-methylpropanoyl)transferase] S-(3-methylbutanoyl)dihydrolipoyllysine. 4-Methyl-2-oxopentanoate + Thiamin diphosphate <=> 3-Methyl-1-hydroxybutyl-ThPP + CO2 (R07601, EC 1.2.4.4). Catalysed by 2-oxoisovalerate dehydrogenase E1 component subunit alpha: pdhA (D0C37_16140), pdhA (D0C37_16205); 2-oxoisovalerate dehydrogenase E1 component subunit beta: D0C37_16135, D0C37_16200. Then: 3-Methyl-1-hydroxybutyl-ThPP + Enzyme N6-(lipoyl)lysine <=> [Dihydrolipoyllysine-residue (2-methylpropanoyl)transferase] S-(3-methylbutanoyl)dihydrolipoyllysine + Thiamin diphosphate (R07602, EC 1.2.4.4). Catalysed by 2-oxoisovalerate dehydrogenase E1 component subunit alpha: pdhA; 2-oxoisovalerate dehydrogenase E1 component subunit beta: D0C37_16135, D0C37_16200.
3. [Dihydrolipoyllysine-residue (2-methylpropanoyl)transferase] S-(3-methylbutanoyl)dihydrolipoyllysine => 3-Methylbutanoyl-CoA + Enzyme N6-(dihydrolipoyl)lysine. 3-Methylbutanoyl-CoA + Enzyme N6-(dihydrolipoyl)lysine <=> CoA + [Dihydrolipoyllysine-residue (2-methylpropanoyl)transferase] S-(3-methylbutanoyl)dihydrolipoyllysine (R04097, EC 2.3.1.168). Catalysed by 2-oxoisovalerate dehydrogenase E2 component (dihydrolipoyl transacylase): D0C37_16130, D0C37_16195.
4. Enzyme N6-(dihydrolipoyl)lysine => Enzyme N6-(lipoyl)lysine. Enzyme N6-(dihydrolipoyl)lysine + NAD+ <=> Enzyme N6-(lipoyl)lysine + NADH + H+ (R07618, EC 1.8.1.4). Catalysed by dihydrolipoyl dehydrogenase: lpdA (D0C37_04680), lpdA (D0C37_25360).
5. From the product of step 3: 3-Methylbutanoyl-CoA => 3-Methylcrotonyl-CoA. 3-Methylbutanoyl-CoA + FAD <=> 3-Methylcrotonyl-CoA + FADH2 (R04095, EC 1.3.8.7). Catalysed by acyl-CoA dehydrogenase: D0C37_27655.
6. 3-Methylcrotonyl-CoA => 3-Methylglutaconyl-CoA. ATP + 3-Methylcrotonyl-CoA + HCO3- <=> ADP + Orthophosphate + 3-Methylglutaconyl-CoA (R04138, EC 6.4.1.4). Catalysed by 3-methylcrotonyl-CoA carboxylase alpha subunit: D0C37_22675; 3-methylcrotonyl-CoA carboxylase beta subunit: D0C37_22680.
7. 3-Methylglutaconyl-CoA <=> (S)-3-Hydroxy-3-methylglutaryl-CoA. Reaction R02085. No gene is listed for this step.
8. (S)-3-Hydroxy-3-methylglutaryl-CoA => Acetoacetate. (S)-3-Hydroxy-3-methylglutaryl-CoA <=> Acetyl-CoA + Acetoacetate (R01360, EC 4.1.3.4). Catalysed by hydroxymethylglutaryl-CoA lyase: D0C37_22670.

## Further reactions
- 3-Methyl-2-oxobutanoic acid + Thiamin diphosphate => 2-Methyl-1-hydroxypropyl-ThPP. 3-Methyl-2-oxobutanoic acid + Thiamin diphosphate <=> 2-Methyl-1-hydroxypropyl-ThPP + CO2 (R07599, EC 1.2.4.4). Catalysed by 2-oxoisovalerate dehydrogenase E1 component subunit alpha: pdhA; 2-oxoisovalerate dehydrogenase E1 component subunit beta: D0C37_16135, D0C37_16200.
- 2-Methyl-1-hydroxypropyl-ThPP + Enzyme N6-(lipoyl)lysine <=> [Dihydrolipoyllysine-residue (2-methylpropanoyl)transferase] S-(2-methylpropanoyl)dihydrolipoyllysine + Thiamin diphosphate (R07600, EC 1.2.4.4). Catalysed by 2-oxoisovalerate dehydrogenase E1 component subunit alpha: pdhA; 2-oxoisovalerate dehydrogenase E1 component subunit beta: D0C37_16135, D0C37_16200.
- (S)-3-Methyl-2-oxopentanoic acid + Thiamin diphosphate => 2-Methyl-1-hydroxybutyl-ThPP. (S)-3-Methyl-2-oxopentanoic acid + Thiamin diphosphate <=> 2-Methyl-1-hydroxybutyl-ThPP + CO2 (R07603, EC 1.2.4.4). Catalysed by 2-oxoisovalerate dehydrogenase E1 component subunit alpha: pdhA; 2-oxoisovalerate dehydrogenase E1 component subunit beta: D0C37_16135, D0C37_16200.
- Enzyme N6-(lipoyl)lysine + 2-Methyl-1-hydroxybutyl-ThPP => [Dihydrolipoyllysine-residue (2-methylpropanoyl)transferase] S-(2-methylbutanoyl)dihydrolipoyllysine + Thiamin diphosphate. 2-Methyl-1-hydroxybutyl-ThPP + Enzyme N6-(lipoyl)lysine <=> [Dihydrolipoyllysine-residue (2-methylpropanoyl)transferase] S-(2-methylbutanoyl)dihydrolipoyllysine + Thiamin diphosphate (R07604, EC 1.2.4.4). Catalysed by 2-oxoisovalerate dehydrogenase E1 component subunit alpha: pdhA; 2-oxoisovalerate dehydrogenase E1 component subunit beta: D0C37_16135, D0C37_16200.
- [Dihydrolipoyllysine-residue (2-methylpropanoyl)transferase] S-(2-methylbutanoyl)dihydrolipoyllysine => (S)-2-Methylbutanoyl-CoA + Enzyme N6-(dihydrolipoyl)lysine. (S)-2-Methylbutanoyl-CoA + Enzyme N6-(dihydrolipoyl)lysine <=> CoA + [Dihydrolipoyllysine-residue (2-methylpropanoyl)transferase] S-(2-methylbutanoyl)dihydrolipoyllysine (R03174, EC 2.3.1.168). Catalysed by 2-oxoisovalerate dehydrogenase E2 component (dihydrolipoyl transacylase): D0C37_16130, D0C37_16195.
- (S)-2-Methylbutanoyl-CoA => 2-Methylbut-2-enoyl-CoA. (S)-2-Methylbutanoyl-CoA + Acceptor <=> 2-Methylbut-2-enoyl-CoA + Reduced acceptor (R03172, EC 1.3.8.5, 1.3.8.7). Catalysed by acyl-CoA dehydrogenase: D0C37_27655; short-chain 2-methylacyl-CoA dehydrogenase: D0C37_22665.
- 2-Methylbut-2-enoyl-CoA => (2S,3S)-3-Hydroxy-2-methylbutanoyl-CoA. (2S,3S)-3-Hydroxy-2-methylbutanoyl-CoA <=> 2-Methylbut-2-enoyl-CoA + H2O (R04204, EC 4.2.1.17). Catalysed by enoyl-CoA hydratase: D0C37_08455; 3-hydroxyacyl-CoA dehydrogenase / enoyl-CoA hydratase / 3-hydroxybutyryl-CoA epimerase: D0C37_03040.
- (2S,3S)-3-Hydroxy-2-methylbutanoyl-CoA <=> 2-Methylacetoacetyl-CoA. (2S,3S)-3-Hydroxy-2-methylbutanoyl-CoA + NAD+ <=> 2-Methylacetoacetyl-CoA + NADH + H+ (R04203, EC 1.1.1.35). Catalysed by 3-hydroxyacyl-CoA dehydrogenase / enoyl-CoA hydratase / 3-hydroxybutyryl-CoA epimerase: D0C37_03040.
- 2-Methylacetoacetyl-CoA => Propanoyl-CoA + Acetyl-CoA. Propanoyl-CoA + Acetyl-CoA <=> CoA + 2-Methylacetoacetyl-CoA (R00927, EC 2.3.1.16). Catalysed by acetyl-CoA acyltransferase: D0C37_05190.
- Acetyl-CoA <=> Acetoacetyl-CoA. 2 Acetyl-CoA <=> CoA + Acetoacetyl-CoA (R00238, EC 2.3.1.16, 2.3.1.9). Catalysed by acetyl-CoA C-acetyltransferase: D0C37_02480, D0C37_03045, D0C37_08835, D0C37_11705, D0C37_19565; acetyl-CoA acyltransferase: D0C37_05190.
- [Dihydrolipoyllysine-residue (2-methylpropanoyl)transferase] S-(2-methylpropanoyl)dihydrolipoyllysine => 2-Methylpropanoyl-CoA + Enzyme N6-(dihydrolipoyl)lysine. 2-Methylpropanoyl-CoA + Enzyme N6-(dihydrolipoyl)lysine <=> CoA + [Dihydrolipoyllysine-residue (2-methylpropanoyl)transferase] S-(2-methylpropanoyl)dihydrolipoyllysine (R02662, EC 2.3.1.168). Catalysed by 2-oxoisovalerate dehydrogenase E2 component (dihydrolipoyl transacylase): D0C37_16130, D0C37_16195.
- 2-Methylpropanoyl-CoA => 2-Methylprop-2-enoyl-CoA. 2-Methylpropanoyl-CoA + Acceptor <=> 2-Methylprop-2-enoyl-CoA + Reduced acceptor (R02661, EC 1.3.8.5, 1.3.8.7). Catalysed by acyl-CoA dehydrogenase: D0C37_27655; short-chain 2-methylacyl-CoA dehydrogenase: D0C37_22665.
- 2-Methylprop-2-enoyl-CoA => (S)-3-Hydroxyisobutyryl-CoA. 2-Methylprop-2-enoyl-CoA + H2O <=> (S)-3-Hydroxyisobutyryl-CoA (R04224, EC 4.2.1.17). Catalysed by enoyl-CoA hydratase: D0C37_08455; 3-hydroxyacyl-CoA dehydrogenase / enoyl-CoA hydratase / 3-hydroxybutyryl-CoA epimerase: D0C37_03040.
- (S)-Methylmalonate semialdehyde => Methylmalonate. (S)-Methylmalonate semialdehyde + NAD+ + H2O <=> Methylmalonate + NADH + H+ (R03869, EC 1.2.1.3). Catalysed by aldehyde dehydrogenase (NAD+): D0C37_18780, D0C37_21655.
- Methylmalonate => (R)-Methylmalonyl-CoA. Methylmalonate + CoA + ATP <=> (R)-Methylmalonyl-CoA + AMP + Diphosphate (R03383, EC 6.2.1.-). Catalysed by malonyl-CoA/methylmalonyl-CoA synthetase: D0C37_18125.
- 3-Methylcrotonyl-CoA <=> 3-Hydroxyisovaleryl-CoA. 3-Hydroxyisovaleryl-CoA <=> 3-Methylcrotonyl-CoA + H2O (R04137, EC 4.2.1.17). Catalysed by enoyl-CoA hydratase: D0C37_08455; 3-hydroxyacyl-CoA dehydrogenase / enoyl-CoA hydratase / 3-hydroxybutyryl-CoA epimerase: D0C37_03040.
- Acetoacetate <=> Acetoacetyl-CoA. Succinyl-CoA + Acetoacetate <=> Succinate + Acetoacetyl-CoA (R00410, EC 2.8.3.5). Catalysed by 3-oxoacid CoA-transferase subunit A: D0C37_00580; 3-oxoacid CoA-transferase subunit B: D0C37_00585.
- Acetoacetate => Acetoacetyl-CoA. ATP + Acetoacetate + CoA <=> AMP + Diphosphate + Acetoacetyl-CoA (R01357, EC 6.2.1.16). Catalysed by acetoacetyl-CoA synthetase: D0C37_29285.
- L-Valine <=> 3-Methyl-2-oxobutanoic acid. L-Valine + 2-Oxoglutarate <=> 3-Methyl-2-oxobutanoic acid + L-Glutamate (R01214, EC 2.6.1.42). Catalysed by branched-chain amino acid aminotransferase: D0C37_02125, D0C37_08080, D0C37_23915, D0C37_24050, D0C37_24085, D0C37_24100, D0C37_28595.
- L-Valine <=> 3-Methyl-2-oxobutanoic acid. L-Valine + H2O + NAD+ <=> 3-Methyl-2-oxobutanoic acid + Ammonia + NADH + H+ (R01434, EC 1.4.1.23). Catalysed by valine dehydrogenase (NAD+): D0C37_17215.
- 2-Methyl-3-oxopropanoate => Propanoyl-CoA. 2-Methyl-3-oxopropanoate + CoA + NAD+ <=> Propanoyl-CoA + CO2 + NADH + H+ (R00922, EC 1.2.1.27). Catalysed by malonate-semialdehyde dehydrogenase (acetylating) / methylmalonate-semialdehyde dehydrogenase: mmsA (D0C37_22825).
- L-Isoleucine <=> (S)-3-Methyl-2-oxopentanoic acid. L-Isoleucine + 2-Oxoglutarate <=> (S)-3-Methyl-2-oxopentanoic acid + L-Glutamate (R02199, EC 2.6.1.42). Catalysed by branched-chain amino acid aminotransferase: D0C37_02125, D0C37_08080, D0C37_23915, D0C37_24050, D0C37_24085, D0C37_24100, D0C37_28595.
- L-3-Aminoisobutanoate <=> (S)-Methylmalonate semialdehyde. L-3-Aminoisobutanoate + 2-Oxoglutarate <=> (S)-Methylmalonate semialdehyde + L-Glutamate (R04188, EC 2.6.1.22). Catalysed by 4-aminobutyrate aminotransferase / (S)-3-amino-2-methylpropionate transaminase / 5-aminovalerate transaminase: gabT (D0C37_07415).

## Compounds on the reference map, across all species
Acetyl-CoA; Thiamin diphosphate; Succinyl-CoA; Propanoyl-CoA; L-Leucine; 3-Methyl-2-oxobutanoic acid; Acetoacetate; L-Valine; 4-Methyl-2-oxopentanoate; Acetoacetyl-CoA; 2-Methyl-3-oxopropanoate; (S)-3-Hydroxy-3-methylglutaryl-CoA; L-Isoleucine; 2-Methylpropanoyl-CoA; (S)-3-Methyl-2-oxopentanoic acid; (S)-Methylmalonyl-CoA; (R)-3-Amino-2-methylpropanoate; (R)-Methylmalonyl-CoA; Methylmalonate; 3-Methylbutanoyl-CoA; 3-Methylcrotonyl-CoA; 3-Methylglutaconyl-CoA; L-3-Aminoisobutanoate; 2-Methylacetoacetyl-CoA; 2-Methylbut-2-enoyl-CoA; 2-Methylprop-2-enoyl-CoA; (2S,3S)-3-Hydroxy-2-methylbutanoyl-CoA; Branched chain fatty acid; 3-Hydroxyisovaleryl-CoA; (S)-3-Hydroxyisobutyryl-CoA; (S)-3-Hydroxyisobutyrate; (S)-Methylmalonate semialdehyde; Enzyme N6-(lipoyl)lysine; Enzyme N6-(dihydrolipoyl)lysine; 3-Methyl-1-hydroxybutyl-ThPP; [Dihydrolipoyllysine-residue (2-methylpropanoyl)transferase] S-(3-methylbutanoyl)dihydrolipoyllysine; 2-Methyl-1-hydroxypropyl-ThPP; [Dihydrolipoyllysine-residue (2-methylpropanoyl)transferase] S-(2-methylpropanoyl)dihydrolipoyllysine; 2-Methyl-1-hydroxybutyl-ThPP; [Dihydrolipoyllysine-residue (2-methylpropanoyl)transferase] S-(2-methylbutanoyl)dihydrolipoyllysine; (S)-2-Methylbutanoyl-CoA; 3-Hydroxyisovalerate

Name of this pathway: Valine, leucine and isoleucine degradation - Streptomyces koyangensis
KEGG pathway sky00280
Class: Metabolism > Amino acid metabolism

## Modules complete in this genome
- Propanoyl-CoA metabolism, propanoyl-CoA => succinyl-CoA (M00741)

## Related pathways
- Citrate cycle (TCA cycle); Pyrimidine metabolism; Valine, leucine and isoleucine biosynthesis; Propanoate metabolism; Terpenoid backbone biosynthesis
